Organism: Escherichia coli CFT073. Proteins placed by automatic annotation (unreviewed entries).

Sub-pathway: isocitrate from oxaloacetate
Step 1 of 2: citrate synthase (unknown stereospecificity) (EC 2.3.3.16); citrate (Si)-synthase (EC 2.3.3.1); 2-methylcitrate synthase (EC 2.3.3.5). Genes: prpC (c0452, A0A0H2V4Q1)
  oxaloacetate + acetyl-CoA + H2O = citrate + CoA + H(+) [RHEA:16845]
  propanoyl-CoA + oxaloacetate + H2O = (2S,3S)-2-methylcitrate + CoA + H(+) [RHEA:23780]
Step 2 of 2: aconitate hydratase (EC 4.2.1.3). Genes: acnA (c1745, A0A0H2V9B9)
  citrate = D-threo-isocitrate [RHEA:10336]
Step 2 of 2: aconitate hydratase (EC 4.2.1.3); 2-methylisocitrate dehydratase (EC 4.2.1.99). Genes: acnB (c0147, A0A0H2V4N5)
  citrate = D-threo-isocitrate [RHEA:10336]
  (2S,3R)-3-hydroxybutane-1,2,3-tricarboxylate = 2-methyl-cis-aconitate + H2O [RHEA:17941]

Sub-pathway: succinate from succinyl-CoA (ligase route)
Step 1 of 1: succinate--CoA ligase (ADP-forming) (EC 6.2.1.5); succinate--CoA ligase (GDP-forming) (EC 6.2.1.4). Genes: sucC (c5036, A0A0H2VDF1), sucD (c5037, A0A0H2VFR0)
  succinate + ATP + CoA = succinyl-CoA + ADP + phosphate [RHEA:17661]
  GTP + succinate + CoA = succinyl-CoA + GDP + phosphate [RHEA:22120]

Pathway: tricarboxylic acid cycle (carbohydrate metabolism) in Escherichia coli CFT073.
